Cellular respiration > oxidative phosphorylation > NADH dehydrogenase complex > module N (electron input) > component NQO2
Aegilops tauschii, MapMan bin assignment (PLAZA 5.0)

Identifier: 2.4.1.1.2
Parent bin: Cellular respiration > oxidative phosphorylation > NADH dehydrogenase complex > module N (electron input)

Genes assigned to this bin (1):
- AET1Gv20790500
